One subsystem of AGORA2 Bacteroides faecis ERR1204043, a genome-scale metabolic model of Bacteroides faecis ERR1204043, version 2.01: 6 reactions and 6 genes.

reaction | equation | compartment | EC | gene rule | PMID
arabinotriose arabinosidase, periplasmatic | Arabinotriose + 2 H2O -> 3 L-arabinose | periplasm | - | - | -
a-galactosidase (stachyose) | H2O + Stachyose <-> D-Galactose + Raffinose | cytosol | 3.2.1.22 | ERR1204043.contigs.RAST.CDS.4134 or ERR1204043.contigs.RAST.CDS.4201 or ERR1204043.contigs.RAST.CDS.3394 or ERR1204043.contigs.RAST.CDS.4132 | -
Raffinose galactohydrolase | H2O + Raffinose -> D-Galactose + Sucrose | cytosol | 3.2.1.22 | ERR1204043.contigs.RAST.CDS.4201 or ERR1204043.contigs.RAST.CDS.4134 or ERR1204043.contigs.RAST.CDS.3394 or ERR1204043.contigs.RAST.CDS.4132 | -
sucrose hydrolyzing enzyme | H2O + Sucrose -> D-Fructose + D-glucose | cytosol | 3.2.1.26 | - | -
raffinose hydrolyzing enzyme | H2O + Raffinose -> D-Fructose + Melibiose | cytosol | 3.2.1.26 | ERR1204043.contigs.RAST.CDS.1673 or ERR1204043.contigs.RAST.CDS.1661 | -
a-galactosidase (melibiose) | H2O + Melibiose -> D-Galactose + D-glucose | cytosol | 3.2.1.22 | ERR1204043.contigs.RAST.CDS.4134 or ERR1204043.contigs.RAST.CDS.4201 or ERR1204043.contigs.RAST.CDS.4132 or ERR1204043.contigs.RAST.CDS.3394 | -

Genes: ERR1204043.contigs.RAST.CDS.4134, ERR1204043.contigs.RAST.CDS.4201, ERR1204043.contigs.RAST.CDS.4132, ERR1204043.contigs.RAST.CDS.3394, ERR1204043.contigs.RAST.CDS.1673, ERR1204043.contigs.RAST.CDS.1661

Subsystem: Plant polysaccharide degradation